# Chromatin organisation > post-translational histone modification > histone acetylation > NuA4 histone acetyltransferase complex > assembly platform

Organism: Vanilla planifolia
Source: MapMan bin assignment (PLAZA 5.0)

Chromatin organisation > post-translational histone modification > histone acetylation > NuA4 histone acetyltransferase complex > assembly platform > platform component EAF1 (4):
HPP92_000535, HPP92_000545, HPP92_000536, HPP92_002819

Chromatin organisation > post-translational histone modification > histone acetylation > NuA4 histone acetyltransferase complex > assembly platform > assembly platform component TRA1 (3):
HPP92_000393 HPP92_000450 HPP92_000451

Identifier: 12.3.1.1.2
Parent bin: Chromatin organisation > post-translational histone modification > histone acetylation > NuA4 histone acetyltransferase complex
Child terms with annotated genes: Chromatin organisation > post-translational histone modification > histone acetylation > NuA4 histone acetyltransferase complex > assembly platform > platform component EAF1 (4); Chromatin organisation > post-translational histone modification > histone acetylation > NuA4 histone acetyltransferase complex > assembly platform > assembly platform component TRA1 (3)
